L-methionine biosynthesis via salvage pathway in Acidipropionibacterium virtanenii

Class: Amino-acid biosynthesis. Proteins placed by automatic annotation (unreviewed entries).

Other members. Genes: pfs (JS278_01737, A0A344UUF2)
